CDP-diacylglycerol biosynthesis in Niastella vici

Class: Phospholipid metabolism. Proteins placed by automatic annotation (unreviewed entries).

Sub-pathway: CDP-diacylglycerol from sn-glycerol 3-phosphate
Step 3 of 3: phosphatidate cytidylyltransferase (EC 2.7.7.41). Genes: A3860_23125 (A0A1V9FZR1)
  a 1,2-diacyl-sn-glycero-3-phosphate + CTP + H(+) = a CDP-1,2-diacyl-sn-glycerol + diphosphate [RHEA:16229]
